MapMan bin: RNA processing > pre-mRNA splicing > U1/U2/U4/U5-associated Sm accessory ribonucleoprotein complex > component Sm-D3
Species: Vanilla planifolia
Database: MapMan bin assignment (PLAZA 5.0)
Identifier: 16.2.2.4
Parent bin: RNA processing > pre-mRNA splicing > U1/U2/U4/U5-associated Sm accessory ribonucleoprotein complex

Genes assigned to this bin (1):
- HPP92_022158
